Organism: Colwellia psychrerythraea 34H BAA-681, genome GCF_000012325.1 (Gammaproteobacteria); 3 of 3 orthologous groups of one pathway present.

- LipA, Lipoate synthase (COG0320; EC 2.8.1.8): CPS_RS07575 (WP_011042541.1, 328 aa)
  [[Fe-S] cluster scaffold protein carrying a second [4Fe-4S](2+) cluster] + N(6)-octanoyl-L-lysyl-[protein] + 2 oxidized [2Fe-2S]-[ferredoxin] + 2 S-adenosyl-L-methionine + 4 H(+) = [[Fe-S] cluster scaffold protein] + N(6)-[(R)-dihydrolipoyl]-L-lysyl-[protein] + 4 Fe(3+) + 2 hydrogen sulfide + 2 5'-deoxyadenosine + 2 L-methionine + 2 reduced [2Fe-2S]-[ferredoxin]
- LipB, Lipoate-protein ligase B (COG0321; EC 2.3.1.181): CPS_RS07580 (WP_011042542.1, 235 aa)
  octanoyl-[ACP] + L-lysyl-[protein] = N(6)-octanoyl-L-lysyl-[protein] + holo-[ACP] + H(+)
- LplA, Lipoate-protein ligase A (COG0095; EC 6.3.1.20): CPS_RS01170 (WP_011041131.1, 235 aa), CPS_RS13655 (WP_101154976.1, 241 aa)
  L-lysyl-[lipoyl-carrier protein] + (R)-lipoate + ATP = N(6)-[(R)-lipoyl]-L-lysyl-[lipoyl-carrier protein] + AMP + diphosphate + H(+)

Pathway or system: Lipoate biosynthesis.
